Organism: Solanum lycopersicum

Inferred computationally, by protein orthology, from the curated rice pathway; names of forms and residue numbers follow that pathway's proteins.

Steps, following the curated links (steps without a link are placed after those that make their inputs):

Step 1. dihydroneopterin aldolase
Equation: dihydroneopterin → glycolaldehyde + 6-hydroxymethyl-dihydropterin
Location: cytosol
Enzyme or catalyst: LOC544263, dihydroneopterin aldolase activity (EC 4.1.2.25)
Where:
  dihydroneopterin = 7,8-dihydroneopterin
Next: step 2

Step 2. 2-amino-4-hydroxy-6-hydroxymethyldihydropteridine pyrophosphokinase
Equation: 6-hydroxymethyl-dihydropterin + ATP → 2-amino-4-hydroxy-6-hydroxymethyl-7,8-dihydropteridine diphosphate + AMP
Location: cytosol
Enzyme or catalyst: HPPK-DHPS, 2-amino-4-hydroxy-6-hydroxymethyldihydropteridine diphosphokinase activity (EC 2.7.6.3)
Where:
  2-amino-4-hydroxy-6-hydroxymethyl-7,8-dihydropteridine diphosphate = (2-amino-4-hydroxy-7,8-dihydropteridin-6-yl)methyl trihydrogen diphosphate
Next: step 3

Step 3. Dihydropteroate synthase
Equation: ABENZ + 2-amino-4-hydroxy-6-hydroxymethyl-7,8-dihydropteridine diphosphate → 7,8-dihydropteroate + PPi
Location: cytosol
Enzyme or catalyst: dihydropteroate synthase, dihydropteroate synthase activity (EC 2.5.1.15)
Where:
  ABENZ = 4-aminobenzoic acid
  7,8-dihydropteroate = 7,8-dihydropteroic acid
  dihydropteroate synthase = any of HPPK-DHPS, Homologues of vacuolar protein-sorting protein bro1 (LOC_OS10G35250.1)
  Homologues of vacuolar protein-sorting protein bro1 (LOC_OS10G35250.1) = any of LOC101261621, LOC101245450

Step 4. dihydrofolate reductase
Equation: DHF + NADPH + H+ → NADP+ + THF
Location: cytosol
Enzyme or catalyst: LOC101267455, dihydrofolate reductase activity (EC 1.5.1.3)
Where:
  DHF = dihydrofolate(2-)
  THF = (6S)-5,6,7,8-tetrahydrofolate(2-)
Next: step 6, step 5
Leads on, in another pathway, to: Glycine hydroxymethyltransferase; Glycine hydroxymethyltransferase II

Step 5. tetrahydrofolate synthase
Equation: ATP + L-Glu + THF → ADP + Pi + THF-L-glutamate
Location: cytosol
Enzyme or catalyst: tetrahydrofolate synthase, tetrahydrofolylpolyglutamate synthase activity (EC 6.3.2.17)
Where:
  L-Glu = L-glutamate(1-)
  THF-L-glutamate = 5,6,7,8-tetrahydrofolyl-L-glutamic acid
  tetrahydrofolate synthase = any of LOC101250507, LOC101055537

Step 6. folylpolyglutamate synthetase
Equation: ATP + a tetrahydrofolate polyglutamate + L-Glu → ADP + Pi + a tetrahydrofolate polyglutamate
Location: cytosol
Enzyme or catalyst: tetrahydrofolate synthase, tetrahydrofolylpolyglutamate synthase activity (EC 6.3.2.17)
Follows, from another pathway: Glycine hydroxymethyltransferase

Step 7. an N10-formyl-tetrahydrofolate+ADP+phosphate->a tetrahydrofolate polyglutamate+ATP+formate
Equation: an N10-formyl-tetrahydrofolate + ADP + Pi → a tetrahydrofolate polyglutamate + ATP + HCOOH
Location: cytosol
Enzyme or catalyst: LOC101265950
Where:
  HCOOH = formate

Members (8): HPPK-DHPS, LOC101055537, LOC101245450, LOC101250507, LOC101261621, LOC101265950, LOC101267455, LOC544263

These steps make up the pathway: Tetrahydrofolate biosynthesis II
Plant Reactome R-SLY-1119523; GO: tetrahydrofolate biosynthetic process (GO:0046654)

Part of: Cofactor biosyntheses